EMBL GEMs Desulfovibrio vulgaris str Hildenborough: Tyrosine, Tryptophan, and Phenylalanine Metabolism
Organism: Desulfovibrio vulgaris str Hildenborough
23 reactions and 34 genes.
The model file names no subsystems; reactions are grouped by the subsystem or pathway that their identifiers have in BiGG, VMH, KEGG or MetaCyc, so a group may be only a fragment of its pathway.

reaction | equation | compartment | EC | gene rule | PMID
3-deoxy-D-arabino-heptulosonate 7-phosphate synthetase | D-Erythrose 4-phosphate + H2O + Phosphoenolpyruvate → 2-Dehydro-3-deoxy-D-arabino-heptonate 7-phosphate + Phosphate | cytosol | 2.5.1.54 | - | -
3-dehydroquinate synthase | 2-Dehydro-3-deoxy-D-arabino-heptonate 7-phosphate → 3-Dehydroquinate + Phosphate | cytosol | 4.2.3.4 | - | -
3-dehydroquinate dehydratase, irreversible | 3-Dehydroquinate → 3-Dehydroshikimate + H2O | cytosol | 4.2.1.10 | YP_010883.1 | -
Shikimate dehydrogenase | 3-Dehydroshikimate + H+ + NADPH ⇌ NADP+ + Shikimate | cytosol | 1.1.1.282 | YP_009340.1 | -
Shikimate kinase | ATP + Shikimate → ADP + H+ + Shikimate 5-phosphate | cytosol | 2.7.1.71 | YP_010113.1 or YP_011733.1 | -
3-phosphoshikimate 1-carboxyvinyltransferase | Phosphoenolpyruvate + Shikimate 5-phosphate ⇌ 5-O-(1-Carboxyvinyl)-3-phosphoshikimate + Phosphate | cytosol | 2.5.1.19 | YP_009687.1 | -
Chorismate synthase | 5-O-(1-Carboxyvinyl)-3-phosphoshikimate → Chorismate + Phosphate | cytosol | 4.2.3.5 | YP_010115.1 | -
Anthranilate synthase | Chorismate + L-Glutamine → Anthranilate + L-Glutamate + H+ + Pyruvate | cytosol | 4.1.3.27 | YP_009689.1 or YP_009691.1 or (YP_009689.1 and YP_009690.1) | -
Anthranilate phosphoribosyltransferase | Anthranilate + 5-Phospho-alpha-D-ribose 1-diphosphate → Diphosphate + N-(5-Phospho-D-ribosyl)anthranilate | cytosol | 2.4.2.18 | YP_009689.1 or YP_009691.1 | -
Phosphoribosylanthranilate isomerase (irreversible) | N-(5-Phospho-D-ribosyl)anthranilate → 1-(2-Carboxyphenylamino)-1-deoxy-D-ribulose 5-phosphate | cytosol | 5.3.1.24 | YP_009693.1 or YP_011704.1 | -
Indole-3-glycerol-phosphate synthase | 1-(2-Carboxyphenylamino)-1-deoxy-D-ribulose 5-phosphate + H+ → C'-(3-Indolyl)-glycerol 3-phosphate + CO2 + H2O | cytosol | 4.1.1.48 | YP_009692.1 or YP_009693.1 | -
Tryptophan synthase (indoleglycerol phosphate) | C'-(3-Indolyl)-glycerol 3-phosphate + L-Serine → Glyceraldehyde 3-phosphate + H2O + L-Tryptophan | cytosol | 4.2.1.20 | YP_009310.1 and YP_009695.1 | -
Tryptophanase (L-tryptophan) | H2O + L-Tryptophan ⇌ Indole + Ammonium + Pyruvate | cytosol | 4.1.99.1 | YP_011417.1 | -
Tryptophan synthase (indole) | Indole + L-Serine → H2O + L-Tryptophan | cytosol | 4.2.1.20 | YP_009310.1 or YP_009694.1 | -
Tryptophan synthase (indoleglycerol phosphate) | C'-(3-Indolyl)-glycerol 3-phosphate → Glyceraldehyde 3-phosphate + Indole | cytosol | 4.2.1.20 | YP_009695.1 | -
Phenylalanine transaminase | 2-Oxoglutarate + L-Phenylalanine ⇌ L-Glutamate + Phenylpyruvate | cytosol | 2.6.1.9 | YP_009255.1 or YP_009509.1 or YP_009616.1 or YP_010062.1 or YP_010250.1 or YP_010873.1 or YP_011577.1 or YP_012164.1 or YP_012407.1 or YP_012433.1 | -
Tyrosine transaminase | 2-Oxoglutarate + L-Tyrosine ⇌ 3-(4-Hydroxyphenyl)pyruvate + L-Glutamate | cytosol | 2.6.1.1, 2.6.1.5, 2.6.1.57 | YP_009255.1 or YP_009509.1 or YP_009616.1 or YP_010062.1 or YP_010250.1 or YP_010873.1 or YP_012164.1 or YP_012433.1 | -
Indolepyruvate ferredoxin oxidoreductase (hydroxyphenylpyvurate) | 3-(4-Hydroxyphenyl)pyruvate + CoA + Ferredoxin (oxidized form 4:2) ⇌ CO2 + H+ + 4 Hydroxyphenylacetyl CoA C29H42N7O18P3S + Ferredoxin (reduced form 4:2) | cytosol | - | (YP_009598.1 and YP_011167.1) or (YP_012556.1 and YP_012557.2 and YP_012558.1 and YP_012559.1) | -
Indolepyruvate ferredoxin oxidoreductase (phenylpyvurate) | CoA + Phenylpyruvate + Ferredoxin (oxidized form 4:2) ⇌ CO2 + H+ + Phenylacetyl-CoA + Ferredoxin (reduced form 4:2) | cytosol | - | (YP_009598.1 and YP_011167.1) or (YP_012556.1 and YP_012557.2 and YP_012558.1 and YP_012559.1) | -
Indolepyruvate ferredoxin oxidoreductase | CoA + Indolepyruvate + Ferredoxin (oxidized form 4:2) ⇌ CO2 + H+ + Ferredoxin (reduced form 4:2) + S-2-(indol-3-yl)acetyl-CoA | cytosol | - | (YP_009598.1 and YP_011167.1) or (YP_012556.1 and YP_012557.2 and YP_012558.1 and YP_012559.1) | -
Chorismate mutase | Chorismate → Prephenate | cytosol | 5.4.99.5 | YP_009686.1 or YP_009688.1 | -
Prephenate dehydrogenase | NAD+ + Prephenate → 3-(4-Hydroxyphenyl)pyruvate + CO2 + NADH | cytosol | 1.3.1.12 | YP_009688.1 | -
Prephenate dehydratase | H+ + Prephenate → CO2 + H2O + Phenylpyruvate | cytosol | 4.2.1.91 | YP_009686.1 | -

Genes: YP_009689.1, YP_009691.1, YP_009690.1, YP_009686.1, YP_009688.1, YP_010115.1, YP_010883.1, YP_009692.1, YP_009693.1, YP_009598.1, YP_011167.1, YP_012556.1, YP_012557.2, YP_012558.1, YP_012559.1, YP_009255.1, YP_009509.1, YP_009616.1, YP_010062.1, YP_010250.1, YP_010873.1, YP_011577.1, YP_012164.1, YP_012407.1, YP_012433.1, YP_011704.1, YP_009687.1, YP_009340.1, YP_010113.1, YP_011733.1, YP_011417.1, YP_009310.1, YP_009695.1, YP_009694.1